Prephenate biosynthesis in Pseudomonas azotoformans

Class: Metabolic intermediate biosynthesis. Proteins placed by automatic annotation (unreviewed entries).

Sub-pathway: prephenate from chorismate
Step 1 of 1: chorismate mutase (EC 5.4.99.5). Genes: BLL37_17940 (A0A1V2JE86)
  chorismate = prephenate [RHEA:13897]
Step 1 of 1: chorismate mutase (EC 5.4.99.5); prephenate dehydratase (EC 4.2.1.51). Genes: BLL37_05775 (A0A127HYA7)
  chorismate = prephenate [RHEA:13897]
  prephenate + H(+) = 3-phenylpyruvate + CO2 + H2O [RHEA:21648]
